Organism: Fusarium phyllophilum. Proteins placed by automatic annotation (unreviewed entries).

Other members. Genes: FPHYL_12877 (A0A8H5IJ56), FPHYL_12278 (A0A8H5ILM4), FPHYL_3531 (A0A8H5K8E2), FPHYL_9267 (A0A8H5N374)

Pathway: protein sumoylation (protein modification) in Fusarium phyllophilum.
